# Ubiquinone and other terpenoid-quinone biosynthesis - Tannerella serpentiformis
KEGG pathway toh00130
Organism: Tannerella serpentiformis (Prokaryotes > Bacteria > Bacteroidota > Tannerella)
The steps and any description are KEGG's general ones. This genome's genes are matched to them by orthology.
Only part of this genome's gene assignments is listed here.
Class: Metabolism > Metabolism of cofactors and vitamins

Reactions
* 2-Methoxy-6-all-trans-polyprenyl-1,4-benzoquinol => 5-Methoxy-2-methyl-3-(all-trans-polyprenyl)benzene-1,4-diol. S-Adenosyl-L-methionine + 2-Methoxy-6-all-trans-polyprenyl-1,4-benzoquinol <=> S-Adenosyl-L-homocysteine + 5-Methoxy-2-methyl-3-(all-trans-polyprenyl)benzene-1,4-diol (R09737, EC 2.1.1.201). Catalysed by demethylmenaquinone methyltransferase / 2-methoxy-6-polyprenyl-1,4-benzoquinol methylase: BCB71_05520.
* 1,4-Dihydroxy-2-naphthoate + all-trans-Polyprenyl diphosphate => Demethylmenaquinol. all-trans-Polyprenyl diphosphate + 1,4-Dihydroxy-2-naphthoate <=> Demethylmenaquinol + Diphosphate + CO2 (R10757, EC 2.5.1.74). Catalysed by 1,4-dihydroxy-2-naphthoate polyprenyltransferase: menA (BCB71_03300).
* Demethylmenaquinol => Menaquinol. Demethylmenaquinol + S-Adenosyl-L-methionine <=> Menaquinol + S-Adenosyl-L-homocysteine (R09736, EC 2.1.1.163). Catalysed by demethylmenaquinone methyltransferase / 2-methoxy-6-polyprenyl-1,4-benzoquinol methylase: BCB71_05520.
* 2-Polyprenyl-6-methoxy-1,4-benzoquinone + S-Adenosyl-L-methionine <=> 2-Polyprenyl-3-methyl-6-methoxy-1,4-benzoquinone + S-Adenosyl-L-homocysteine (R08774). Catalysed by demethylmenaquinone methyltransferase / 2-methoxy-6-polyprenyl-1,4-benzoquinol methylase: BCB71_05520.
